# Cell wall organisation > lignin > monolignol conjugation and polymerization > lignin peroxidase

Organism: Brassica napus
Source: MapMan bin assignment (PLAZA 5.0)

Genes assigned to this bin (14):
C06p01130, C07p25610, C07p04790, A09p10070, C01p02620, C09p11930, A07p17640, C08p26240, C07p04760, A07p02540, A01p02410, A03p64240, A09p44100, C07p61700

Identifier: 21.6.2.3
Parent bin: Cell wall organisation > lignin > monolignol conjugation and polymerization
